Pyridoxal 5'-phosphate salvage in Drechslerella stenobrocha 248

Class: Cofactor metabolism. Proteins placed by automatic annotation (unreviewed entries).

Other members. Genes: DRE_00780 (W7HMX1)
